Regulon: GRMZM2G159547 targets
Species: Zea mays
Database: PlantRegMap
Family: MYB
Method: promoter motif matches that lie in conserved elements or pass the FunTFBS conservation filter

Targets with a functional binding site (FunTFBS) (18):
AC196475.3_FG004, GRMZM2G019562, GRMZM2G041415, GRMZM2G045927, GRMZM2G073814, GRMZM2G075294, GRMZM2G085078, GRMZM2G090217, GRMZM2G106588, GRMZM2G132686, GRMZM2G148499, GRMZM2G161491, GRMZM2G178199, GRMZM2G325118, GRMZM2G328500, GRMZM2G370026, GRMZM2G393150, GRMZM2G427932

Targets with a motif in a conserved element (89):
AC198725.4_FG007, GRMZM2G703143, GRMZM2G174716, GRMZM2G072080, GRMZM2G113052, GRMZM2G004683, GRMZM2G083574, GRMZM2G027860, GRMZM2G075250, GRMZM2G003179, GRMZM5G805493, GRMZM5G823484, GRMZM2G477287, GRMZM5G861300, GRMZM2G022382, GRMZM5G807276, GRMZM2G135283, GRMZM2G005043, GRMZM2G000686, GRMZM2G178829, GRMZM2G132461, GRMZM2G020701, GRMZM2G044423, GRMZM2G092363, GRMZM2G114107,
GRMZM2G075513, GRMZM2G000520, GRMZM2G135400, GRMZM2G038412, GRMZM2G434203, GRMZM2G104847, GRMZM2G171406, GRMZM2G160541, GRMZM2G074604, GRMZM2G314396, GRMZM2G052435, GRMZM2G177631, GRMZM2G367216, GRMZM5G809417, GRMZM2G018241, GRMZM2G054678, GRMZM2G418635, GRMZM2G133048, GRMZM2G172829, GRMZM2G109725, GRMZM2G150485, GRMZM2G172652, GRMZM2G168681, GRMZM2G377647, GRMZM2G084795,
GRMZM2G358405, GRMZM2G007615, GRMZM2G035421, GRMZM2G134497, GRMZM2G124335, GRMZM2G079682, GRMZM2G329584, GRMZM2G106653, GRMZM2G157873, GRMZM2G075333, GRMZM2G040349, GRMZM2G061043, GRMZM2G427603, GRMZM2G093313, GRMZM2G589470, GRMZM2G360867, AC213884.3_FG002, GRMZM5G824944, GRMZM2G053669, GRMZM2G123585, GRMZM2G055785, AC219043.3_FG003, GRMZM2G113655, GRMZM2G091822, GRMZM2G376927,
GRMZM2G154946, GRMZM2G048194, GRMZM2G135038, GRMZM2G139700, GRMZM2G055917, GRMZM5G821411, GRMZM2G038303, GRMZM2G149751, GRMZM2G038291, AC233864.1_FG002, GRMZM2G077147, GRMZM2G025078, GRMZM2G359260, GRMZM5G866954
